MapMan bin: Nutrient uptake > transition metal homeostasis > uptake systems > ferroxidase-dependent aquisition
Species: Physcomitrium patens
Database: MapMan bin assignment (MapMan store resource 542)
Identifier: 25.4.1.3
Parent bin: Nutrient uptake > transition metal homeostasis > uptake systems
Child terms with annotated genes: Nutrient uptake > transition metal homeostasis > uptake systems > ferroxidase-dependent aquisition > iron permease (FTR1) (3)

Nutrient uptake > transition metal homeostasis > uptake systems > ferroxidase-dependent aquisition > iron permease (FTR1) (3):
- pp3c15_10680v3.1
- pp3c21_8300v3.1
- pp3c22_100v3.1
